Gut microbiome atlas model msp_0525: Steroid hormone biosynthesis
Organism: unclassified Muribaculaceae (metagenomic species pangenome msp_0525)
5 reactions.
The model file names no subsystems; reactions are grouped by the subsystem or pathway that their identifiers have in BiGG, VMH, KEGG or MetaCyc, so a group may be only a fragment of its pathway.

- H2O + Estrone 3-sulfate => Sulfate + H+ + Estrone in the cytosol. Estrone 3-sulfate sulfohydrolase (EC 3.1.6.1), no gene assigned.
- NADH + H+ + Urocortisone => NAD + Cortolone in the cytosol. Cortolone:NAD+ oxidoreductase (EC 1.1.1.53), no gene assigned.
- NADH + H+ + Urocortisol => NAD + Cortol in the cytosol. Cortol:NAD+ oxidoreductase (EC 1.1.1.53), no gene assigned.
- NADH + H+ + 5beta-Pregnane-3alpha,21-diol-11,20-dione => NAD + 3alpha,20alpha,21-Trihydroxy-5beta-pregnane-11-one in the cytosol. 3alpha,20alpha,21-Trihydroxy-5beta-pregnane-11-one:NAD+ (EC 1.1.1.53), no gene assigned.
- NADH + H+ + 3alpha-Hydroxy-5beta-pregnane-20-one => NAD + Diol in the cytosol. Pregnanediol:NAD+ oxidoreductase (EC 1.1.1.53), no gene assigned.